One subsystem of AGORA2 Enterobacter cloacae ERR2221117, a genome-scale metabolic model of Enterobacter cloacae ERR2221117, version 2.01: 189 reactions and 28 genes (part 2 of 2).

98. anteisoheptadecanoyl-1-acylglycerol-3-phosphate O-acyltransferase, EC 2.3.1.51
   1-anteisoheptadecanoyl-sn-glycerol 3-phosphate (14-methyl-hexadecanoyl, anteiso-C17) + fa12coa,Anteiso-C17:0 CoA Anteisoheptadecanoyl-CoA => CoA + 1,2-dianteisoheptadecanoyl-sn-glycerol 3-phosphate (14-methyl-hexadecanoyl, anteiso-C17)  (cytosol)
   Genes: ERR2221117.contigs.RAST.CDS.2022

99. anteisoheptadecanoyl-phosphatidate cytidylyltransferase, EC 2.7.7.41
   CTP + H+ + 1,2-dianteisoheptadecanoyl-sn-glycerol 3-phosphate (14-methyl-hexadecanoyl, anteiso-C17) => CDP-1,2-dianteisoheptadecanoylglycerol (14-methyl-hexadecanoyl, anteiso-C17) + Diphosphate  (cytosol)
   Genes: ERR2221117.contigs.RAST.CDS.1231

100. anteisoheptadecanoyl-CDPdiacylglycerolsn-glycerol-3-phosphate 3-phosphatidyltransferase, EC 2.7.8.5
   CDP-1,2-dianteisoheptadecanoylglycerol (14-methyl-hexadecanoyl, anteiso-C17) + Glycerol 3-phosphate => CMP + H+ + Phosphatidylglycerophosphate (14-methyl-hexadecanoyl, anteiso-C17)  (cytosol)
   Genes: ERR2221117.contigs.RAST.CDS.570

101. anteisoheptadecanoyl-Phosphatidylglycerophosphate phosphohydrolase, EC 3.1.3.27
   H2O + Phosphatidylglycerophosphate (14-methyl-hexadecanoyl, anteiso-C17) => Phosphatidylglycerol (14-methyl-hexadecanoyl, anteiso-C17) + phosphate  (cytosol)
   Genes: ERR2221117.contigs.RAST.CDS.1873

102. anteisoheptadecanoyl-CDPdiacylglycerol-serine O-phosphatidyltransferase, EC 2.7.8.8
   CDP-1,2-dianteisoheptadecanoylglycerol (14-methyl-hexadecanoyl, anteiso-C17) + L-serine => CMP + H+ + Phosphatidylserine (14-methyl-hexadecanoyl, anteiso-C17)  (cytosol)
   Genes: ERR2221117.contigs.RAST.CDS.486

103. anteisoheptadecanoyl-phosphatidylserine decarboxylase, EC 4.1.1.65
   H+ + Phosphatidylserine (14-methyl-hexadecanoyl, anteiso-C17) => CO2 + Phosphatidylethanolamine (14-methyl-hexadecanoyl, anteiso-C17)  (cytosol)
   Genes: ERR2221117.contigs.RAST.CDS.209

104. isotetradecanoyl-glycerol-3-phosphate O-acyltransferase, EC 2.3.1.15
   Glycerol 3-phosphate + H+ + fa1coa,Iso-C14:0 CoA Isotetradecanoyl-CoA => 1-isotetradecanoyl-sn-glycerol 3-phosphate (12-methyl-tridecanoyl, iso-C14) + CoA  (cytosol)
   Genes: ERR2221117.contigs.RAST.CDS.2783 or (ERR2221117.contigs.RAST.CDS.1986 and ERR2221117.contigs.RAST.CDS.4175)

105. isotetradecanoyl-1-acylglycerol-3-phosphate O-acyltransferase, EC 2.3.1.51
   1-isotetradecanoyl-sn-glycerol 3-phosphate (12-methyl-tridecanoyl, iso-C14) + fa1coa,Iso-C14:0 CoA Isotetradecanoyl-CoA => CoA + H+ + 1,2-diisotetradecanoyl-sn-glycerol 3-phosphate (12-methyl-tridecanoyl, iso-C14)  (cytosol)
   Genes: ERR2221117.contigs.RAST.CDS.2022

106. isotetradecanoyl-phosphatidate cytidylyltransferase, EC 2.7.7.41
   CTP + H+ + 1,2-diisotetradecanoyl-sn-glycerol 3-phosphate (12-methyl-tridecanoyl, iso-C14) => CDP-1,2-diisotetradecanoylglycerol (12-methyl-tridecanoyl, iso-C14) + Diphosphate  (cytosol)
   Genes: ERR2221117.contigs.RAST.CDS.1231

107. isotetradecanoyl-CDPdiacylglycerolsn-glycerol-3-phosphate 3-phosphatidyltransferase, EC 2.7.8.5
   CDP-1,2-diisotetradecanoylglycerol (12-methyl-tridecanoyl, iso-C14) + Glycerol 3-phosphate => CMP + H+ + Phosphatidylglycerophosphate (12-methyltridecanoyl, iso-C14)  (cytosol)
   Genes: ERR2221117.contigs.RAST.CDS.570

108. isotetradecanoyl-Phosphatidylglycerophosphate phosphohydrolase, EC 3.1.3.27
   H2O + Phosphatidylglycerophosphate (12-methyltridecanoyl, iso-C14) => Phosphatidylglycerol (12-methyltridecanoyl, iso-C14) + phosphate  (cytosol)
   Genes: ERR2221117.contigs.RAST.CDS.1873

109. isotetradecanoyl-CDPdiacylglycerol-serine O-phosphatidyltransferase, EC 2.7.8.8
   CDP-1,2-diisotetradecanoylglycerol (12-methyl-tridecanoyl, iso-C14) + L-serine => CMP + H+ + Phosphatidylserine (12-methyl-tridecanoyl, iso-C14)  (cytosol)
   Genes: ERR2221117.contigs.RAST.CDS.486

110. isotetradecanoyl-phosphatidylserine decarboxylase, EC 4.1.1.65
   H+ + Phosphatidylserine (12-methyl-tridecanoyl, iso-C14) => CO2 + Phosphatidylethanolamine (12-methyl-tridecanoyl, iso-C14)  (cytosol)
   Genes: ERR2221117.contigs.RAST.CDS.209

111. isopentadecanoyl-glycerol-3-phosphate O-acyltransferase, EC 2.3.1.15
   Glycerol 3-phosphate + H+ + fa3coa,Iso-C15:0 CoA Isopentadecanoyl-CoA => 1-isopentadecanoyl-sn-glycerol 3-phosphate (13-methyl-tetradecanoyl, iso-C15) + CoA  (cytosol)
   Genes: ERR2221117.contigs.RAST.CDS.2783 or (ERR2221117.contigs.RAST.CDS.1986 and ERR2221117.contigs.RAST.CDS.4175)

112. isopentadecanoyl-1-acylglycerol-3-phosphate O-acyltransferase, EC 2.3.1.51
   1-isopentadecanoyl-sn-glycerol 3-phosphate (13-methyl-tetradecanoyl, iso-C15) + fa3coa,Iso-C15:0 CoA Isopentadecanoyl-CoA => CoA + H+ + 1,2-diisopentadecanoyl-sn-glycerol 3-phosphate (13-methyl-tetradecanoyl, iso-C15)  (cytosol)
   Genes: ERR2221117.contigs.RAST.CDS.2022

113. isopentadecanoyl-phosphatidate cytidylyltransferase, EC 2.7.7.41
   CTP + H+ + 1,2-diisopentadecanoyl-sn-glycerol 3-phosphate (13-methyl-tetradecanoyl, iso-C15) => CDP-1,2-diisopentadecanoylglycerol (13-methyl-tetradecanoyl, iso-C15) + Diphosphate  (cytosol)
   Genes: ERR2221117.contigs.RAST.CDS.1231

114. isopentadecanoyl-CDPdiacylglycerolsn-glycerol-3-phosphate 3-phosphatidyltransferase, EC 2.7.8.5
   CDP-1,2-diisopentadecanoylglycerol (13-methyl-tetradecanoyl, iso-C15) + Glycerol 3-phosphate => CMP + H+ + Phosphatidylglycerophosphate (13-methyltetradecanoyl, iso-C15)  (cytosol)
   Genes: ERR2221117.contigs.RAST.CDS.570

115. isopentadecanoyl-Phosphatidylglycerophosphate phosphohydrolase, EC 3.1.3.27
   H2O + Phosphatidylglycerophosphate (13-methyltetradecanoyl, iso-C15) => Phosphatidylglycerol (13-methyltetradecanoyl, iso-C15) + phosphate  (cytosol)
   Genes: ERR2221117.contigs.RAST.CDS.1873

116. isopentadecanoyl-CDPdiacylglycerol-serine O-phosphatidyltransferase, EC 2.7.8.8
   CDP-1,2-diisopentadecanoylglycerol (13-methyl-tetradecanoyl, iso-C15) + L-serine => CMP + H+ + Phosphatidylserine (13-methyl-tetradecanoyl, iso-C15)  (cytosol)
   Genes: ERR2221117.contigs.RAST.CDS.486

117. isopentadecanoyl-phosphatidylserine decarboxylase, EC 4.1.1.65
   H+ + Phosphatidylserine (13-methyl-tetradecanoyl, iso-C15) => CO2 + Phosphatidylethanolamine (13-methyl-tetradecanoyl, iso-C15)  (cytosol)
   Genes: ERR2221117.contigs.RAST.CDS.209

118. isohexadecanoyl-glycerol-3-phosphate O-acyltransferase, EC 2.3.1.15
   Glycerol 3-phosphate + H+ + fa6coa,Iso-C16:0 CoA Isohexadecanoyl-CoA => 1-isohexadecanoyl-sn-glycerol 3-phosphate (14-methyl-pentadecanoyl, iso-C16) + CoA  (cytosol)
   Genes: ERR2221117.contigs.RAST.CDS.2783 or (ERR2221117.contigs.RAST.CDS.1986 and ERR2221117.contigs.RAST.CDS.4175)

119. isohexadecanoyl-1-acylglycerol-3-phosphate O-acyltransferase, EC 2.3.1.51
   1-isohexadecanoyl-sn-glycerol 3-phosphate (14-methyl-pentadecanoyl, iso-C16) + fa6coa,Iso-C16:0 CoA Isohexadecanoyl-CoA => CoA + H+ + 1,2-diisohexadecanoyl-sn-glycerol 3-phosphate (14-methyl-pentadecanoyl, iso-C16)  (cytosol)
   Genes: ERR2221117.contigs.RAST.CDS.2022

120. isohexadecanoyl-phosphatidate cytidylyltransferase, EC 2.7.7.41
   CTP + H+ + 1,2-diisohexadecanoyl-sn-glycerol 3-phosphate (14-methyl-pentadecanoyl, iso-C16) => CDP-1,2-diisohexadecanoylglycerol (14-methyl-pentadecanoyl, iso-C16) + Diphosphate  (cytosol)
   Genes: ERR2221117.contigs.RAST.CDS.1231

121. isohexadecanoyl-CDPdiacylglycerolsn-glycerol-3-phosphate 3-phosphatidyltransferase, EC 2.7.8.5
   CDP-1,2-diisohexadecanoylglycerol (14-methyl-pentadecanoyl, iso-C16) + Glycerol 3-phosphate => CMP + H+ + Phosphatidylglycerophosphate (14-methylpentadecanoyl, iso-C16)  (cytosol)
   Genes: ERR2221117.contigs.RAST.CDS.570

122. isohexadecanoyl-Phosphatidylglycerophosphate phosphohydrolase, EC 3.1.3.27
   H2O + Phosphatidylglycerophosphate (14-methylpentadecanoyl, iso-C16) => Phosphatidylglycerol (14-methylpentadecanoyl, iso-C16) + phosphate  (cytosol)
   Genes: ERR2221117.contigs.RAST.CDS.1873

123. isohexadecanoyl-CDPdiacylglycerol-serine O-phosphatidyltransferase, EC 2.7.8.8
   CDP-1,2-diisohexadecanoylglycerol (14-methyl-pentadecanoyl, iso-C16) + L-serine => CMP + H+ + Phosphatidylserine (14-methyl-pentadecanoyl, iso-C16)  (cytosol)
   Genes: ERR2221117.contigs.RAST.CDS.486

124. isohexadecanoyl-phosphatidylserine decarboxylase, EC 4.1.1.65
   H+ + Phosphatidylserine (14-methyl-pentadecanoyl, iso-C16) => CO2 + Phosphatidylethanolamine (14-methyl-pentadecanoyl, iso-C16)  (cytosol)
   Genes: ERR2221117.contigs.RAST.CDS.209

125. isoheptadecanoyl-glycerol-3-phosphate O-acyltransferase, EC 2.3.1.15
   Glycerol 3-phosphate + fa11coa, Iso-C17:0 CoA Isoheptadecanoyl-CoA => 1-isoheptadecanoyl-sn-glycerol 3-phosphate (15-methyl-hexadecanoyl, iso-C17) + CoA  (cytosol)
   Genes: ERR2221117.contigs.RAST.CDS.2783 or (ERR2221117.contigs.RAST.CDS.4175 and ERR2221117.contigs.RAST.CDS.1986)

126. isoheptadecanoyl-1-acylglycerol-3-phosphate O-acyltransferase, EC 2.3.1.51
   1-isoheptadecanoyl-sn-glycerol 3-phosphate (15-methyl-hexadecanoyl, iso-C17) + fa11coa, Iso-C17:0 CoA Isoheptadecanoyl-CoA => CoA + 1,2-diisoheptadecanoyl-sn-glycerol 3-phosphate (15-methyl-hexadecanoyl, iso-C17)  (cytosol)
   Genes: ERR2221117.contigs.RAST.CDS.2022

127. isoheptadecanoyl-phosphatidate cytidylyltransferase, EC 2.7.7.41
   CTP + H+ + 1,2-diisoheptadecanoyl-sn-glycerol 3-phosphate (15-methyl-hexadecanoyl, iso-C17) => CDP-1,2-diisoheptadecanoylglycerol (15-methyl-hexadecanoyl, iso-C17) + Diphosphate  (cytosol)
   Genes: ERR2221117.contigs.RAST.CDS.1231

128. isoheptadecanoyl-CDPdiacylglycerolsn-glycerol-3-phosphate 3-phosphatidyltransferase, EC 2.7.8.5
   CDP-1,2-diisoheptadecanoylglycerol (15-methyl-hexadecanoyl, iso-C17) + Glycerol 3-phosphate => CMP + H+ + Phosphatidylglycerophosphate (15-methyl-hexadecanoyl, iso-C17)  (cytosol)
   Genes: ERR2221117.contigs.RAST.CDS.570

129. isoheptadecanoyl-Phosphatidylglycerophosphate phosphohydrolase, EC 3.1.3.27
   H2O + Phosphatidylglycerophosphate (15-methyl-hexadecanoyl, iso-C17) => Phosphatidylglycerol (15-methyl-hexadecanoyl, iso-C17) + phosphate  (cytosol)
   Genes: ERR2221117.contigs.RAST.CDS.1873

130. isoheptadecanoyl-CDPdiacylglycerol-serine O-phosphatidyltransferase, EC 2.7.8.8
   CDP-1,2-diisoheptadecanoylglycerol (15-methyl-hexadecanoyl, iso-C17) + L-serine => CMP + H+ + Phosphatidylserine (15-methyl-hexadecanoyl, iso-C17)  (cytosol)
   Genes: ERR2221117.contigs.RAST.CDS.486

131. isoheptadecanoyl-phosphatidylserine decarboxylase, EC 4.1.1.65
   H+ + Phosphatidylserine (15-methyl-hexadecanoyl, iso-C17) => CO2 + Phosphatidylethanolamine (15-methyl-hexadecanoyl, iso-C17)  (cytosol)
   Genes: ERR2221117.contigs.RAST.CDS.209

132. glycerol-3-phosphate dehydrogenase (NADP), EC 1.1.1.94
   Glycerol 3-phosphate + NADP+ => Dihydroxyacetone phosphate + H+ + NADPH  (cytosol)
   Genes: ERR2221117.contigs.RAST.CDS.3542

133. glycerol-3-phosphate dehydrogenase (ubiquinone-8), EC 1.1.99.5
   Glycerol 3-phosphate + Ubiquinone-8 => Dihydroxyacetone phosphate + Ubiquinol-8  (cytosol)
   Genes: ERR2221117.contigs.RAST.CDS.1691 or (ERR2221117.contigs.RAST.CDS.2202 and ERR2221117.contigs.RAST.CDS.2201)

134. glycerol-3-phosphate dehydrogenase (menaquinone-8), EC 1.1.99.5
   Glycerol 3-phosphate + Menaquinone 8 => Dihydroxyacetone phosphate + Menaquinol 8  (cytosol)
   Genes: ERR2221117.contigs.RAST.CDS.1691 or (ERR2221117.contigs.RAST.CDS.2202 and ERR2221117.contigs.RAST.CDS.2201)

135. glycerol-3-phosphate dehydrogenase (demethylmenaquinone-8), EC 1.1.99.5
   2-Demethylmenaquinone 8 + Glycerol 3-phosphate => 2-Demethylmenaquinol 8 + Dihydroxyacetone phosphate  (cytosol)
   Genes: ERR2221117.contigs.RAST.CDS.1691 or (ERR2221117.contigs.RAST.CDS.2202 and ERR2221117.contigs.RAST.CDS.2201)

136. glycerol 3 phosphate dehydrogenase FAD irreversible
   FAD + Glycerol 3-phosphate => Dihydroxyacetone phosphate + FADH2  (cytosol)
   Genes: ERR2221117.contigs.RAST.CDS.2202 or ERR2221117.contigs.RAST.CDS.1691 or ERR2221117.contigs.RAST.CDS.2201

137. Phosphatidylserine syntase (n-C14:0), EC 2.7.8.8
   CDP-1,2-ditetradecanoylglycerol + L-serine => CMP + H+ + phosphatidylserine (ditetradecanoyl, n-C14:0)  (cytosol)
   Genes: ERR2221117.contigs.RAST.CDS.486

138. Phosphatidylserine decarboxylase (n-C14:0), EC 4.1.1.65
   H+ + phosphatidylserine (ditetradecanoyl, n-C14:0) => CO2 + phosphatidylethanolamine (ditetradecanoyl, n-C14:0)  (cytosol)
   Genes: ERR2221117.contigs.RAST.CDS.209

139. diacylglycerol kinase (n-C12:0), EC 2.7.1.107
   1,2-Diacyl-sn-glycerol (didodecanoyl, n-C12:0) + ATP => ADP + H+ + 1,2-didodecanoyl-sn-glycerol 3-phosphate  (cytosol)
   Genes: ERR2221117.contigs.RAST.CDS.2781

140. diacylglycerol kinase (n-C14:0), EC 2.7.1.107
   1,2-Diacyl-sn-glycerol (ditetradecanoyl, n-C14:0) + ATP => ADP + H+ + 1,2-ditetradecanoyl-sn-glycerol 3-phosphate  (cytosol)
   Genes: ERR2221117.contigs.RAST.CDS.2781

141. diacylglycerol kinase (n-C14:1), EC 2.7.1.107
   1,2-Diacyl-sn-glycerol (ditetradec-7-enoyl, n-C14:1) + ATP => ADP + H+ + 1,2-ditetradec-7-enoyl-sn-glycerol 3-phosphate  (cytosol)
   Genes: ERR2221117.contigs.RAST.CDS.2781

142. diacylglycerol kinase (n-C16:0), EC 2.7.1.107
   1,2-Diacyl-sn-glycerol (dihexadecanoyl, n-C16:0) + ATP => ADP + H+ + 1,2-dihexadecanoyl-sn-glycerol 3-phosphate  (cytosol)
   Genes: ERR2221117.contigs.RAST.CDS.2781

143. diacylglycerol kinase (n-C16:1), EC 2.7.1.107
   1,2-Diacyl-sn-glycerol (dihexadec-9-enoyl, n-C16:1) + ATP => ADP + H+ + 1,2-dihexadec-9-enoyl-sn-glycerol 3-phosphate  (cytosol)
   Genes: ERR2221117.contigs.RAST.CDS.2781

144. diacylglycerol kinase (n-C18:0), EC 2.7.1.107
   1,2-Diacyl-sn-glycerol (dioctadecanoyl, n-C18:0) + ATP => ADP + H+ + 1,2-dioctadecanoyl-sn-glycerol 3-phosphate  (cytosol)
   Genes: ERR2221117.contigs.RAST.CDS.2781

145. diacylglycerol kinase (n-C18:1), EC 2.7.1.107
   1,2-Diacyl-sn-glycerol (dioctadec-11-enoyl, n-C18:1) + ATP => ADP + H+ + 1,2-dioctadec-11-enoyl-sn-glycerol 3-phosphate  (cytosol)
   Genes: ERR2221117.contigs.RAST.CDS.2781

146. Glycerophosphodiester Phosphodiesterase (Glycerophosphocholine), EC 3.1.4.2, 3.1.4.46
   sn-Glycero-3-phosphocholine + H2O => Choline + Glycerol 3-phosphate + H+  (cytosol)
   Genes: ERR2221117.contigs.RAST.CDS.1708 or ERR2221117.contigs.RAST.CDS.2199

147. anteisoheptadecanoyl-Diacylglycerol kinase, EC 2.7.1.107
   1,2-Dianteisoheptadecanoyl-sn-glycerol + ATP => ADP + H+ + 1,2-dianteisoheptadecanoyl-sn-glycerol 3-phosphate (14-methyl-hexadecanoyl, anteiso-C17)  (cytosol)
   Genes: ERR2221117.contigs.RAST.CDS.2781

148. anteisopentadecanoyl-Diacylglycerol kinase, EC 2.7.1.107
   1,2-Dianteisopentadecanoyl-sn-glycerol + ATP => ADP + H+ + 1,2-dianteisopentadecanoyl-sn-glycerol 3-phosphate (12-methyl-tetradecanoyl, anteiso-C15)  (cytosol)
   Genes: ERR2221117.contigs.RAST.CDS.2781

149. isoheptadecanoyl-Diacylglycerol kinase, EC 2.7.1.107
   1,2-Diisoheptadecanoyl-sn-glycerol + ATP => ADP + H+ + 1,2-diisoheptadecanoyl-sn-glycerol 3-phosphate (15-methyl-hexadecanoyl, iso-C17)  (cytosol)
   Genes: ERR2221117.contigs.RAST.CDS.2781

150. isohexadecanoyl-Diacylglycerol kinase, EC 2.7.1.107
   1,2-Diisohexadecanoyl-sn-glycerol + ATP => ADP + H+ + 1,2-diisohexadecanoyl-sn-glycerol 3-phosphate (14-methyl-pentadecanoyl, iso-C16)  (cytosol)
   Genes: ERR2221117.contigs.RAST.CDS.2781

151. isopentadecanoyl-Diacylglycerol kinase, EC 2.7.1.107
   1,2-Diisopentadecanoyl-sn-glycerol + ATP => ADP + H+ + 1,2-diisopentadecanoyl-sn-glycerol 3-phosphate (13-methyl-tetradecanoyl, iso-C15)  (cytosol)
   Genes: ERR2221117.contigs.RAST.CDS.2781

152. isotetradecanoyl-Diacylglycerol kinase, EC 2.7.1.107
   1,2-Diisotetradecanoyl-sn-glycerol + ATP => ADP + H+ + 1,2-diisotetradecanoyl-sn-glycerol 3-phosphate (12-methyl-tridecanoyl, iso-C14)  (cytosol)
   Genes: ERR2221117.contigs.RAST.CDS.2781

153. Lysophospholipase L1 (2-acylglycerophosphoethanolamine, n-C12:0), EC 3.1.1.5
   1-Acyl-sn-glycero-3-phosphoethanolamine (n-C12:0) + H2O => laurate + sn-Glycero-3-phosphoethanolamine + H+  (cytosol)
   Genes: ERR2221117.contigs.RAST.CDS.3502

154. Glycerophosphodiester phosphodiesterase (Glycerophosphoethanolamine), EC 3.1.4.46
   sn-Glycero-3-phosphoethanolamine + H2O => Ethanolamine + Glycerol 3-phosphate + H+  (cytosol)
   Genes: ERR2221117.contigs.RAST.CDS.1708 or ERR2221117.contigs.RAST.CDS.2199

155. Lysophospholipase L1 (2-acylglycerophosphoethanolamine, n-C14:0), EC 3.1.1.5
   1-Acyl-sn-glycero-3-phosphoethanolamine (n-C14:0) + H2O => sn-Glycero-3-phosphoethanolamine + H+ + tetradecanoate (n-C14:0)  (cytosol)
   Genes: ERR2221117.contigs.RAST.CDS.3502

156. Lysophospholipase L1 (2-acylglycerophosphoethanolamine, n-C14:1), EC 3.1.1.5
   1-Acyl-sn-glycero-3-phosphoethanolamine (n-C14:1) + H2O => sn-Glycero-3-phosphoethanolamine + H+ + tetradecenoate (n-C14:1)  (cytosol)
   Genes: ERR2221117.contigs.RAST.CDS.3502

157. Lysophospholipase L1 (2-acylglycerophosphoethanolamine, n-C16:0), EC 3.1.1.5
   1-Acyl-sn-glycero-3-phosphoethanolamine (n-C16:0) + H2O => sn-Glycero-3-phosphoethanolamine + H+ + Hexadecanoate (n-C16:0)  (cytosol)
   Genes: ERR2221117.contigs.RAST.CDS.3502

158. Lysophospholipase L1 (2-acylglycerophosphoethanolamine, n-C16:1), EC 3.1.1.5
   1-Acyl-sn-glycero-3-phosphoethanolamine (n-C16:1) + H2O => sn-Glycero-3-phosphoethanolamine + H+ + Hexadecenoate (n-C16:1)  (cytosol)
   Genes: ERR2221117.contigs.RAST.CDS.3502

159. Lysophospholipase L1 (2-acylglycerophosphoethanolamine, n-C18:0), EC 3.1.1.5
   1-Acyl-sn-glycero-3-phosphoethanolamine (n-C18:0) + H2O => sn-Glycero-3-phosphoethanolamine + H+ + octadecanoate (n-C18:0)  (cytosol)
   Genes: ERR2221117.contigs.RAST.CDS.3502

160. Lysophospholipase L1 (2-acylglycerophosphoethanolamine, n-C18:1), EC 3.1.1.5
   1-Acyl-sn-glycero-3-phosphoethanolamine (n-C18:1) + H2O => sn-Glycero-3-phosphoethanolamine + H+ + octadecenoate (n-C18:1)  (cytosol)
   Genes: ERR2221117.contigs.RAST.CDS.3502

161. Lysophospholipase L1 (2-acylglycerophosphoglycerol, n-C12:0), EC 3.1.1.5
   1-Acyl-sn-glycero-3-phosphoglycerol (n-C12:0) + H2O => laurate + Glycerophosphoglycerol + H+  (cytosol)
   Genes: ERR2221117.contigs.RAST.CDS.3502

162. Glycerophosphodiester phosphodiesterase (Glycerophosphoglycerol), EC 3.1.4.46
   Glycerophosphoglycerol + H2O => Glycerol 3-phosphate + Glycerol + H+  (cytosol)
   Genes: ERR2221117.contigs.RAST.CDS.1708 or ERR2221117.contigs.RAST.CDS.2199

163. Lysophospholipase L1 (2-acylglycerophosphoglycerol, n-C14:0), EC 3.1.1.5
   1-Acyl-sn-glycero-3-phosphoglycerol (n-C14:0) + H2O => Glycerophosphoglycerol + H+ + tetradecanoate (n-C14:0)  (cytosol)
   Genes: ERR2221117.contigs.RAST.CDS.3502

164. Lysophospholipase L1 (2-acylglycerophosphoglycerol, n-C14:1), EC 3.1.1.5
   1-Acyl-sn-glycero-3-phosphoglycerol (n-C14:1) + H2O => Glycerophosphoglycerol + H+ + tetradecenoate (n-C14:1)  (cytosol)
   Genes: ERR2221117.contigs.RAST.CDS.3502

165. Lysophospholipase L1 (2-acylglycerophosphoglycerol, n-C16:0), EC 3.1.1.5
   1-Acyl-sn-glycero-3-phosphoglycerol (n-C16:0) + H2O => Glycerophosphoglycerol + H+ + Hexadecanoate (n-C16:0)  (cytosol)
   Genes: ERR2221117.contigs.RAST.CDS.3502

166. Lysophospholipase L1 (2-acylglycerophosphoglycerol, n-C16:1), EC 3.1.1.5
   1-Acyl-sn-glycero-3-phosphoglycerol (n-C16:1) + H2O => Glycerophosphoglycerol + H+ + Hexadecenoate (n-C16:1)  (cytosol)
   Genes: ERR2221117.contigs.RAST.CDS.3502

167. Lysophospholipase L1 (2-acylglycerophosphoglycerol, n-C18:0), EC 3.1.1.5
   1-Acyl-sn-glycero-3-phosphoglycerol (n-C18:0) + H2O => Glycerophosphoglycerol + H+ + octadecanoate (n-C18:0)  (cytosol)
   Genes: ERR2221117.contigs.RAST.CDS.3502

168. Lysophospholipase L1 (2-acylglycerophosphoglycerol, n-C18:1), EC 3.1.1.5
   1-Acyl-sn-glycero-3-phosphoglycerol (n-C18:1) + H2O => Glycerophosphoglycerol + H+ + octadecenoate (n-C18:1)  (cytosol)
   Genes: ERR2221117.contigs.RAST.CDS.3502

169. Lysophospholipase L2 (2-acylglycerophosphotidate, n-C12:0), EC 3.1.1.5
   2-dodecanoyl-sn-glycerol 3-phosphate + H2O => laurate + Glycerol 3-phosphate + 2 H+  (cytosol)
   Genes: ERR2221117.contigs.RAST.CDS.3502

170. Lysophospholipase L2 (2-acylglycerophosphotidate, n-C14:0), EC 3.1.1.5
   2-tetradecanoyl-sn-glycerol 3-phosphate + H2O => Glycerol 3-phosphate + 2 H+ + tetradecanoate (n-C14:0)  (cytosol)
   Genes: ERR2221117.contigs.RAST.CDS.3502

171. Lysophospholipase L2 (2-acylglycerophosphotidate, n-C14:1), EC 3.1.1.5
   2-tetradec-7-enoyl-sn-glycerol 3-phosphate + H2O => Glycerol 3-phosphate + 2 H+ + tetradecenoate (n-C14:1)  (cytosol)
   Genes: ERR2221117.contigs.RAST.CDS.3502

172. Lysophospholipase L2 (2-acylglycerophosphotidate, n-C16:0), EC 3.1.1.5
   2-hexadecanoyl-sn-glycerol 3-phosphate + H2O => Glycerol 3-phosphate + 2 H+ + Hexadecanoate (n-C16:0)  (cytosol)
   Genes: ERR2221117.contigs.RAST.CDS.3502

173. Lysophospholipase L2 (2-acylglycerophosphotidate, n-C16:1), EC 3.1.1.5
   2-hexadec-9-enoyl-sn-glycerol 3-phosphate + H2O => Glycerol 3-phosphate + 2 H+ + Hexadecenoate (n-C16:1)  (cytosol)
   Genes: ERR2221117.contigs.RAST.CDS.3502

174. Lysophospholipase L2 (2-acylglycerophosphotidate, n-C18:0), EC 3.1.1.5
   2-octadecanoyl-sn-glycerol 3-phosphate + H2O => Glycerol 3-phosphate + 2 H+ + octadecanoate (n-C18:0)  (cytosol)
   Genes: ERR2221117.contigs.RAST.CDS.3502

175. Lysophospholipase L2 (2-acylglycerophosphotidate, n-C18:1), EC 3.1.1.5
   2-octadec-11-enoyl-sn-glycerol 3-phosphate + H2O => Glycerol 3-phosphate + 2 H+ + octadecenoate (n-C18:1)  (cytosol)
   Genes: ERR2221117.contigs.RAST.CDS.3502

176. Lysophospholipase L2 (2-acylglycerophosphoethanolamine, n-C12:0), EC 3.1.1.5
   2-Acyl-sn-glycero-3-phosphoethanolamine (n-C12:0) + H2O => laurate + sn-Glycero-3-phosphoethanolamine + H+  (cytosol)
   Genes: ERR2221117.contigs.RAST.CDS.3502

177. Lysophospholipase L2 (2-acylglycerophosphoethanolamine, n-C14:0), EC 3.1.1.5
   2-Acyl-sn-glycero-3-phosphoethanolamine (n-C14:0) + H2O => sn-Glycero-3-phosphoethanolamine + H+ + tetradecanoate (n-C14:0)  (cytosol)
   Genes: ERR2221117.contigs.RAST.CDS.3502

178. Lysophospholipase L2 (2-acylglycerophosphoethanolamine, n-C14:1), EC 3.1.1.5
   2-Acyl-sn-glycero-3-phosphoethanolamine (n-C14:1) + H2O => sn-Glycero-3-phosphoethanolamine + H+ + tetradecenoate (n-C14:1)  (cytosol)
   Genes: ERR2221117.contigs.RAST.CDS.3502

179. Lysophospholipase L2 (2-acylglycerophosphoethanolamine, n-C16:0), EC 3.1.1.5
   2-Acyl-sn-glycero-3-phosphoethanolamine (n-C16:0) + H2O => sn-Glycero-3-phosphoethanolamine + H+ + Hexadecanoate (n-C16:0)  (cytosol)
   Genes: ERR2221117.contigs.RAST.CDS.3502

180. Lysophospholipase L2 (2-acylglycerophosphoethanolamine, n-C16:1), EC 3.1.1.5
   2-Acyl-sn-glycero-3-phosphoethanolamine (n-C16:1) + H2O => sn-Glycero-3-phosphoethanolamine + H+ + Hexadecenoate (n-C16:1)  (cytosol)
   Genes: ERR2221117.contigs.RAST.CDS.3502

181. Lysophospholipase L2 (2-acylglycerophosphoethanolamine, n-C18:0), EC 3.1.1.5
   2-Acyl-sn-glycero-3-phosphoethanolamine (n-C18:0) + H2O => sn-Glycero-3-phosphoethanolamine + H+ + octadecanoate (n-C18:0)  (cytosol)
   Genes: ERR2221117.contigs.RAST.CDS.3502

182. Lysophospholipase L2 (2-acylglycerophosphoethanolamine, n-C18:1), EC 3.1.1.5
   2-Acyl-sn-glycero-3-phosphoethanolamine (n-C18:1) + H2O => sn-Glycero-3-phosphoethanolamine + H+ + octadecenoate (n-C18:1)  (cytosol)
   Genes: ERR2221117.contigs.RAST.CDS.3502

183. Lysophospholipase L2 (2-acylglycerophosphoglycerol, n-C12:0), EC 3.1.1.5
   2-Acyl-sn-glycero-3-phosphoglycerol (n-C12:0) + H2O => laurate + Glycerophosphoglycerol + H+  (cytosol)
   Genes: ERR2221117.contigs.RAST.CDS.3502

184. Lysophospholipase L2 (2-acylglycerophosphoglycerol, n-C14:0), EC 3.1.1.5
   2-Acyl-sn-glycero-3-phosphoglycerol (n-C14:0) + H2O => Glycerophosphoglycerol + H+ + tetradecanoate (n-C14:0)  (cytosol)
   Genes: ERR2221117.contigs.RAST.CDS.3502

185. Lysophospholipase L2 (2-acylglycerophosphoglycerol, n-C14:1), EC 3.1.1.5
   2-Acyl-sn-glycero-3-phosphoglycerol (n-C14:1) + H2O => Glycerophosphoglycerol + H+ + tetradecenoate (n-C14:1)  (cytosol)
   Genes: ERR2221117.contigs.RAST.CDS.3502

186. Lysophospholipase L2 (2-acylglycerophosphoglycerol, n-C16:0), EC 3.1.1.5
   2-Acyl-sn-glycero-3-phosphoglycerol (n-C16:0) + H2O => Glycerophosphoglycerol + H+ + Hexadecanoate (n-C16:0)  (cytosol)
   Genes: ERR2221117.contigs.RAST.CDS.3502

187. Lysophospholipase L2 (2-acylglycerophosphoglycerol, n-C16:1), EC 3.1.1.5
   2-Acyl-sn-glycero-3-phosphoglycerol (n-C16:1) + H2O => Glycerophosphoglycerol + H+ + Hexadecenoate (n-C16:1)  (cytosol)
   Genes: ERR2221117.contigs.RAST.CDS.3502

188. Lysophospholipase L2 (2-acylglycerophosphoglycerol, n-C18:0), EC 3.1.1.5
   2-Acyl-sn-glycero-3-phosphoglycerol (n-C18:0) + H2O => Glycerophosphoglycerol + H+ + octadecanoate (n-C18:0)  (cytosol)
   Genes: ERR2221117.contigs.RAST.CDS.3502

189. Lysophospholipase L2 (2-acylglycerophosphoglycerol, n-C18:1), EC 3.1.1.5
   2-Acyl-sn-glycero-3-phosphoglycerol (n-C18:1) + H2O => Glycerophosphoglycerol + H+ + octadecenoate (n-C18:1)  (cytosol)
   Genes: ERR2221117.contigs.RAST.CDS.3502

Subsystem: Glycerophospholipid metabolism